Menaquinone biosynthesis in Rhodopseudomonas faecalis

Class: Quinol/quinone metabolism. Proteins placed by automatic annotation (unreviewed entries).

Sub-pathway: menaquinol from 1,4-dihydroxy-2-naphthoate
Step 2 of 2: demethylmenaquinone methyltransferase (EC 2.1.1.163); 2-methoxy-6-polyprenyl-1,4-benzoquinol methylase (EC 2.1.1.201). Genes: ubiE (BJ122_11211, A0A318TBB4)
  a 2-demethylmenaquinol + S-adenosyl-L-methionine = a menaquinol + S-adenosyl-L-homocysteine + H(+) [RHEA:42640]
  a 2-methoxy-6-(all-trans-polyprenyl)benzene-1,4-diol + S-adenosyl-L-methionine = a 5-methoxy-2-methyl-3-(all-trans-polyprenyl)benzene-1,4-diol + S-adenosyl-L-homocysteine + H(+) [RHEA:28286]
